Transport, Outer Membrane in Mycobacterium intermedium DSM 44049
Subsystem of EMBL GEMs Mycobacterium intermedium DSM 44049, a genome-scale metabolic model of Mycobacterium intermedium DSM 44049. It holds 11 reactions and 2 genes.
The model file names no subsystems; reactions are grouped by the subsystem or pathway that their identifiers have in BiGG, VMH, KEGG or MetaCyc, so a group may be only a fragment of its pathway.

1. 4-Hydroxybenzoate transport (extracellular)
   4-Hydroxybenzoate [extracellular space] ⇌ 4-Hydroxybenzoate [periplasm]
   Genes: WP_069421103.1

2. Butanol transport via diffusion (extracellular to periplasm)
   Butanol [extracellular space] ⇌ Butanol [periplasm]
   Genes: WP_069421103.1

3. Benzoate transport via diffusion (extracellular to periplasm)
   Benzoate [extracellular space] ⇌ Benzoate [periplasm]
   Genes: WP_069421103.1

4. Guanine transport via diffusion (extracellular to periplasm)
   Guanine [extracellular space] ⇌ Guanine [periplasm]
   Genes: WP_069421103.1

5. 4-hydroxyphenylacetate transport via diffusion (extracellular to periplasm)
   4-Hydroxyphenylacetate [extracellular space] ⇌ 4-Hydroxyphenylacetate [periplasm]
   Genes: WP_069418306.1

6. Octadecenoate (n-C18:1) transport via facilitated irreversible diffusion (extracellular to periplasm)
   Octadecenoate (n-C18:1) [extracellular space] → Octadecenoate (n-C18:1) [periplasm]

7. Oxalate:Formate antiporter (extracellular to periplasm)
   Oxalate [extracellular space] ⇌ Oxalate [periplasm]
   Genes: WP_069421103.1

8. Protoheme transport irreversible out via diffusion (periplasm to extracellular)
   Protoheme [periplasm] → Protoheme [extracellular space]

9. Toluene  outer membrane porin transport
   Toluene [extracellular space] ⇌ Toluene [periplasm]
   Genes: WP_069421103.1

10. Tetradecanoate transport via facilitated irreversible diffusion (extracellular to periplasm)
   Tetradecanoate (n-C14:0) [extracellular space] → Tetradecanoate (n-C14:0) [periplasm]

11. Vanillate transport via diffusion  extracellular to periplasm
   Vanillate [extracellular space] ⇌ Vanillate [periplasm]

Genes: WP_069421103.1, WP_069418306.1